Lipids in Prauserella marina DSM 45268
Subsystem of EMBL GEMs Prauserella marina DSM 45268, a genome-scale metabolic model of Prauserella marina DSM 45268. It holds 6 reactions and 7 genes.
The model file names no subsystems; reactions are grouped by the subsystem or pathway that their identifiers have in BiGG, VMH, KEGG or MetaCyc, so a group may be only a fragment of its pathway.

- Acetyl-CoA + Decanoyl CoA <-> 3-Oxododecanoyl-CoA + CoA in the cytosol. Acetyl CoA C acyltransferase  decanoyl CoA (EC 2.3.1.16), encoded by WP_091809159.1.
- Acetyl-CoA + Dodecanoyl CoA n C120CoA <-> 3-Oxotetradecanoyl-CoA + CoA in the cytosol. Acetyl CoA C acyltransferase  dodecanoyl CoA, encoded by WP_091809159.1.
- O2 + 2 2-Methylbutanoyl-CoA -> 2 H2O + 2 Trans-2-Methylbut-2-enoyl-CoA in the cytosol. Acyl CoA dehydrogenase  2 methylbutnoyl CoA (EC 1.3.99.2), encoded by WP_091800902.1 or WP_091809407.1.
- NAD+ + Decanoyl CoA <-> Trans-Dec-2-enoyl-CoA + H+ + NADH in the cytosol. Acyl CoA dehydrogenase  decanoyl CoA (EC 1.1.1, 1.3.99.3), encoded by WP_091803491.1 or WP_091810492.1.
- NAD+ + Dodecanoyl CoA n C120CoA <-> H+ + NADH + Trans Dodec 2 enoyl CoA in the cytosol. Acyl CoA dehydrogenase  dodecanoyl CoA, encoded by WP_091803491.1 or WP_091810492.1.
- Acetyl-CoA + 17 H+ + 6 Malonyl-CoA + 12 NADPH -> 6 CO2 + 7 CoA + 5 H2O + 12 NADP+ + Tetradecanoate (n-C14:0) in the cytosol. B-ketoacyl synthetase (n-C14:0) (EC 2.3.1.41), encoded by WP_091800463.1 and WP_091802452.1.

Genes: WP_091809159.1, WP_091800902.1, WP_091809407.1, WP_091803491.1, WP_091810492.1, WP_091800463.1, WP_091802452.1